CDP-diacylglycerol biosynthesis in Weissella coleopterorum

Class: Phospholipid metabolism. Proteins placed by automatic annotation (unreviewed entries).

Sub-pathway: CDP-diacylglycerol from sn-glycerol 3-phosphate
Step 3 of 3: phosphatidate cytidylyltransferase (EC 2.7.7.41). Genes: G7084_07180 (A0A6G8B1K2)
  a 1,2-diacyl-sn-glycero-3-phosphate + CTP + H(+) = a CDP-1,2-diacyl-sn-glycerol + diphosphate [RHEA:16229]
